Segatella copri H-2632

Carbohydrate-active enzymes of this genome, by CAZy family (locus or protein name [GenBank protein]).
Taxonomy ID: 165179
Lineage: cellular organisms; Bacteria; Pseudomonadati; FCB group; Bacteroidota/Chlorobiota group; Bacteroidota; Bacteroidia; Bacteroidales; Prevotellaceae; Segatella
Glycoside Hydrolases (GH) in 103 proteins; GlycosylTransferases (GT) in 42 proteins; Polysaccharide Lyases (PL) in 4 proteins; Carbohydrate Esterases (CE) in 12 proteins; Carbohydrate-Binding Modules (CBM) in 27 proteins

GH2 (6): RJT09_00310 [MDV3104924.1]; RJT09_03195 [MDV3105474.1]; RJT09_04825 [MDV3105791.1]; RJT09_02305 [MDV3105306.1]; RJT09_05920 [MDV3106004.1]; RJT09_07150 [MDV3106242.1]
GH3 (8): RJT09_00800 [MDV3105017.1]; RJT09_02785 [MDV3105397.1]; RJT09_07940 (BglX) [MDV3106396.1]; RJT09_10735 (Xyl3A) [MDV3106930.1]; RJT09_07930 [MDV3106394.1]; RJT09_04210 (Xyl3A) [MDV3105670.1]; RJT09_01510 [MDV3105154.1]; RJT09_05420 [MDV3105906.1]
GH5 (7): RJT09_06825 [MDV3106179.1]; RJT09_06680 [MDV3106150.1]; RJT09_05440 [MDV3105910.1]; RJT09_04150 [MDV3105658.1]; RJT09_06830 [MDV3106180.1]; RJT09_06835 [MDV3106181.1]; RJT09_07915 [MDV3106391.1]
GH8 (1): RJT09_08425 [MDV3106491.1]
GH10 (1): RJT09_02755 [MDV3105391.1]
GH10+CBM4+CBM4+GH10 (2): RJT09_04180 [MDV3105664.1]; RJT09_02695 [MDV3105379.1]
GH13 (6): RJT09_00065 [MDV3104875.1]; RJT09_11565 [MDV3107094.1]; RJT09_14325 [MDV3107625.1]; RJT09_06750 (PulA) [MDV3106164.1]; RJT09_07660 [MDV3106341.1]; RJT09_06755 [MDV3106165.1]
GH13+CBM26 (5): RJT09_14935 [MDV3107737.1]; RJT09_14925 [MDV3107735.1]; RJT09_03105 [MDV3105458.1]; RJT09_14930 [MDV3107736.1]; RJT09_14940 [MDV3107738.1]
GH19 (1): RJT09_11270 [MDV3107036.1]
GH20 (1): RJT09_07145 [MDV3106241.1]
GH23 (1): RJT09_11075 [MDV3106998.1]
GH23+CBM50 (1): RJT09_12835 [MDV3107341.1]
GH24 (1): RJT09_00595 [MDV3104976.1]
GH25 (4): RJT09_08590 [MDV3106519.1]; RJT09_13510 [MDV3107474.1]; RJT09_11125 [MDV3107008.1]; RJT09_10865 [MDV3106956.1]
GH26 (3): RJT09_06670 [MDV3106148.1]; RJT09_06635 [MDV3106141.1]; RJT09_06665 [MDV3106147.1]
GH28 (4): RJT09_10940 [MDV3106971.1]; RJT09_02550 [MDV3105351.1]; RJT09_10385 [MDV3106861.1]; RJT09_06175 [MDV3106052.1]
GH28+CBM111 (1): RJT09_06300 [MDV3106076.1]
GH28+GH105 (1): RJT09_06375 [MDV3106091.1]
GH30 (1): RJT09_05475 [MDV3105917.1]
GH31 (2): RJT09_04830 [MDV3105792.1]; RJT09_04135 [MDV3105655.1]
GH32 (1): RJT09_04385 [MDV3105704.1]
GH35 (2): RJT09_10590 [MDV3106901.1]; RJT09_02730 [MDV3105386.1]
GH36 (2): RJT09_03500 [MDV3105534.1]; RJT09_01560 [MDV3105161.1]
GH43 (3): RJT09_04225 [MDV3105673.1]; RJT09_02760 [MDV3105392.1]; RJT09_06800 [MDV3106174.1]
GH43+CBM32 (1): RJT09_12680 [MDV3107315.1]
GH43+CBM6 (1): RJT09_04260 (fragment) [MDV3105680.1]
GH43+CBM6+GH43+CBM91 (1): RJT09_04270 [MDV3105682.1]
GH43+CBM6+GH8 (1): RJT09_04215 [MDV3105671.1]
GH43+CBM72 (1): RJT09_06795 [MDV3106173.1]
GH43+CBM91 (3): RJT09_04000 [MDV3105628.1]; RJT09_04140 [MDV3105656.1]; RJT09_06295 [MDV3106075.1]
GH51 (4): RJT09_00305 [MDV3104923.1]; RJT09_11690 [MDV3107119.1]; RJT09_08085 [MDV3106424.1]; RJT09_14680 [MDV3107688.1]
GH53 (1): RJT09_03190 [MDV3105473.1]
GH57 (1): RJT09_06290 [MDV3106074.1]
GH63 (1): RJT09_05915 [MDV3106003.1]
GH67 (1): RJT09_02735 [MDV3105387.1]
GH73+CBM50 (1): RJT09_10120 [MDV3106811.1]
GH94 (1): RJT09_05400 [MDV3105902.1]
GH95 (2): RJT09_04275 [MDV3105683.1]; RJT09_02940 [MDV3105426.1]
GH97 (4): RJT09_00790 [MDV3105015.1]; RJT09_06745 [MDV3106163.1]; RJT09_12675 [MDV3107314.1]; RJT09_07665 [MDV3106342.1]
GH105 (1): RJT09_10935 [MDV3106970.1]
GH106 (1): RJT09_00085 [MDV3104879.1]
GH115 (1): RJT09_13220 [MDV3107416.1]
GH127 (2): RJT09_00780 [MDV3105013.1]; RJT09_12685 [MDV3107316.1]
GH130 (1): RJT09_06630 [MDV3106140.1]
GH133 (1): RJT09_06280 [MDV3106072.1]
GH146 (2): RJT09_12670 [MDV3107313.1]; RJT09_04265 [MDV3105681.1]
GHnc (1): RJT09_04420 (fragment) [MDV3105711.1]
GT1 (1): RJT09_10775 [MDV3106938.1]
GT2 (19): RJT09_01655 [MDV3105180.1]; RJT09_03385 [MDV3105512.1]; RJT09_01455 [MDV3105143.1]; RJT09_01685 [MDV3105186.1]; RJT09_15700 [MDV3107889.1]; RJT09_06510 [MDV3106116.1]; RJT09_06120 [MDV3106043.1]; RJT09_01395 [MDV3105131.1]; RJT09_00205 [MDV3104903.1]; RJT09_01680 [MDV3105185.1]; RJT09_14555 [MDV3107667.1]; RJT09_12200 [MDV3107220.1]; RJT09_01400 [MDV3105132.1]; RJT09_09305 [MDV3106659.1]; RJT09_01405 [MDV3105133.1]; RJT09_00250 [MDV3104912.1]; RJT09_09435 [MDV3106683.1]; RJT09_10305 [MDV3106845.1]; RJT09_14785 [MDV3107707.1]
GT3 (1): RJT09_09940 [MDV3106776.1]
GT4 (6): RJT09_09350 [MDV3106668.1]; RJT09_14765 [MDV3107703.1]; RJT09_14755 [MDV3107701.1]; RJT09_00255 [MDV3104913.1]; RJT09_06285 [MDV3106073.1]; RJT09_09320 [MDV3106662.1]
GT5 (1): RJT09_15355 (fragment) [MDV3107821.1]
GT14 (1): RJT09_00195 [MDV3104901.1]
GT28 (1): RJT09_02980 (MurG) [MDV3105434.1]
GT30 (1): RJT09_03705 [MDV3105574.1]
GT35 (1): RJT09_09935 (GlgP) [MDV3106775.1]
GT51 (3): RJT09_15635 [MDV3107876.1]; RJT09_15380 (MtgA) [MDV3107826.1]; RJT09_12085 [MDV3107197.1]
GT113 (1): RJT09_01385 [MDV3105129.1]
GT119 (2): RJT09_02985 [MDV3105435.1]; RJT09_04620 (RodA) [MDV3105750.1]
GTnc (4): RJT09_14090 [MDV3107578.1]; RJT09_09410 [MDV3106679.1]; RJT09_01700 [MDV3105189.1]; RJT09_01450 [MDV3105142.1]
PL1 (2): RJT09_03170 [MDV3105469.1]; RJT09_06370 [MDV3106090.1]
PL9 (1): RJT09_06145 [MDV3106047.1]
CE2 (1): RJT09_07980 [MDV3106404.1]
CE4 (1): RJT09_04940 [MDV3105814.1]
CE6+CBM48+CEnc (1): RJT09_04205 [MDV3105669.1]
CE7 (1): RJT09_06640 [MDV3106142.1]
CE8 (1): RJT09_12845 [MDV3107343.1]
CE11 (1): RJT09_12310 [MDV3107241.1]
CE12 (1): RJT09_08990 [MDV3106598.1]
CE20 (1): RJT09_02475 [MDV3105338.1]
CEnc (2): RJT09_06340 [MDV3106084.1]; RJT09_06530 [MDV3106120.1]
CEnc+CBMnc (1): RJT09_04200 [MDV3105668.1]
CBM20+GH77 (1): RJT09_06740 [MDV3106162.1]
CBM50 (2): RJT09_00100 [MDV3104882.1]; RJT09_15915 [MDV3107932.1]
CBM61+GH53 (1): RJT09_10610 [MDV3106905.1]
CBM105+PL1+CBM77 (1): RJT09_03165 [MDV3105468.1]